L-arginine biosynthesis in Actinomycetospora cinnamomea

Class: Amino-acid biosynthesis. Proteins placed by automatic annotation (unreviewed entries).

Sub-pathway: N(2)-acetyl-L-ornithine from L-glutamate
Step 1 of 4: amino-acid N-acetyltransferase (EC 2.3.1.1); glutamate N-acetyltransferase (EC 2.3.1.35). Genes: argJ (C8D89_10710, A0A2U1F9K3)
  L-glutamate + acetyl-CoA = N-acetyl-L-glutamate + CoA + H(+) [RHEA:24292]
  N(2)-acetyl-L-ornithine + L-glutamate = N-acetyl-L-glutamate + L-ornithine [RHEA:15349]
Step 2 of 4: acetylglutamate kinase (EC 2.7.2.8). Genes: argB (C8D89_1079, A0A2U1F9H2)
  N-acetyl-L-glutamate + ATP = N-acetyl-L-glutamyl 5-phosphate + ADP [RHEA:14629]
Step 3 of 4: N-acetyl-gamma-glutamyl-phosphate reductase (EC 1.2.1.38). Genes: argC (C8D89_10711, A0A2U1F9M7)
  N-acetyl-L-glutamate 5-semialdehyde + phosphate + NADP(+) = N-acetyl-L-glutamyl 5-phosphate + NADPH + H(+) [RHEA:21588]
Step 4 of 4: acetylornithine transaminase (EC 2.6.1.11). Genes: argD (C8D89_1078, A0A2U1F9K2)
  N(2)-acetyl-L-ornithine + 2-oxoglutarate = N-acetyl-L-glutamate 5-semialdehyde + L-glutamate [RHEA:18049]

Sub-pathway: carbamoyl phosphate from bicarbonate
Step 1 of 1: carbamoyl-phosphate synthase (glutamine-hydrolyzing) (EC 6.3.5.5). Genes: carA (C8D89_103135, A0A2U1FHZ8)
  hydrogencarbonate + L-glutamine + 2 ATP + H2O = carbamoyl phosphate + L-glutamate + 2 ADP + phosphate + 2 H(+) [RHEA:18633]
  L-glutamine + H2O = L-glutamate + NH4(+) [RHEA:15889]
Step 1 of 1: carbamoyl-phosphate synthase (glutamine-hydrolyzing) (EC 6.3.5.5); carbamoyl-phosphate synthase (ammonia) (EC 6.3.4.16). Genes: carB (C8D89_103134, A0A2U1FHZ9)
  hydrogencarbonate + L-glutamine + 2 ATP + H2O = carbamoyl phosphate + L-glutamate + 2 ADP + phosphate + 2 H(+) [RHEA:18633]
  hydrogencarbonate + NH4(+) + 2 ATP = carbamoyl phosphate + 2 ADP + phosphate + 2 H(+) [RHEA:18029]

Sub-pathway: L-arginine from L-ornithine and carbamoyl phosphate
Step 2 of 3: argininosuccinate synthase (EC 6.3.4.5). Genes: argG (C8D89_1075, A0A2U1F9G6)
  L-citrulline + L-aspartate + ATP = 2-(N(omega)-L-arginino)succinate + AMP + diphosphate + H(+) [RHEA:10932]
Step 3 of 3: argininosuccinate lyase (EC 4.3.2.1). Genes: argH (C8D89_1074, A0A2U1F9I3)
  2-(N(omega)-L-arginino)succinate = fumarate + L-arginine [RHEA:24020]

Not placed at a step:
Other members. Genes: C8D89_112102 (A0A2U1F431), argR (C8D89_1076, A0A2U1F9K1)
